# One carbon pool by folate - Sulfuricurvum kujiense
KEGG pathway sku00670
Organism: Sulfuricurvum kujiense (Prokaryotes > Bacteria > Campylobacterota > Sulfuricurvum)
Genes are placed on KEGG's reference pathway by orthology. The organism may not use every step.
Only part of this genome's gene assignments is listed here.
Class: Metabolism > Metabolism of cofactors and vitamins

C1-unit interconversion, prokaryotes (module M00140, partly present)
1) Tetrahydrofolate <=> 5,10-Methylenetetrahydrofolate. 5,10-Methylenetetrahydrofolate + Glycine + H2O <=> Tetrahydrofolate + L-Serine (R00945, EC 2.1.2.1). Catalysed by glycine hydroxymethyltransferase: Sulku_1163, Sulku_2669.
2) 5,10-Methylenetetrahydrofolate <=> 5,10-Methenyltetrahydrofolate. 5,10-Methylenetetrahydrofolate + NADP+ <=> 5,10-Methenyltetrahydrofolate + NADPH (R01220, EC 1.5.1.5). Catalysed by methylenetetrahydrofolate dehydrogenase (NADP+) / methenyltetrahydrofolate cyclohydrolase: 5 (Sulku_1560).
3) 5,10-Methenyltetrahydrofolate <=> 10-Formyltetrahydrofolate. 5,10-Methenyltetrahydrofolate + H2O <=> 10-Formyltetrahydrofolate + H+ (R01655, EC 3.5.4.9). Catalysed by methylenetetrahydrofolate dehydrogenase (NADP+) / methenyltetrahydrofolate cyclohydrolase: 5.
4) 10-Formyltetrahydrofolate <=> Tetrahydrofolate. Reaction R00943.

Further reactions
  L-Methionine => S-Adenosyl-L-methionine. Orthophosphate + Diphosphate + S-Adenosyl-L-methionine <=> ATP + L-Methionine + H2O (R00177, EC 2.5.1.6). Catalysed by S-adenosylmethionine synthetase: Sulku_2157, Sulku_2378.
  5-Methyltetrahydrofolate <=> Tetrahydrofolate. 5-Methyltetrahydrofolate + L-Homocysteine <=> Tetrahydrofolate + L-Methionine (R00946, EC 2.1.1.13). Catalysed by 5-methyltetrahydrofolate--homocysteine methyltransferase: Sulku_0142.
  5,10-Methylenetetrahydrofolate <=> Tetrahydrofolate. 5,10-Methylenetetrahydrofolate + dUMP + NADPH + H+ <=> Tetrahydrofolate + dTMP + NADP+ (R06613, EC 2.1.1.148). Catalysed by thymidylate synthase (FAD): Sulku_0112.
  Folinic acid => 5,10-Methenyltetrahydrofolate. ATP + Folinic acid + H+ <=> ADP + Orthophosphate + 5,10-Methenyltetrahydrofolate (R02301, EC 6.3.3.2). Catalysed by 5-formyltetrahydrofolate cyclo-ligase: Sulku_1590.
  5,10-Methenyltetrahydrofolate => Tetrahydrofolate. 5'-Phosphoribosylglycinamide + 5,10-Methenyltetrahydrofolate + H2O <=> 5'-Phosphoribosyl-N-formylglycinamide + Tetrahydrofolate (R04326, EC 2.1.2.2). Catalysed by phosphoribosylglycinamide formyltransferase 1: Sulku_0136.
  10-Formyltetrahydrofolate => Tetrahydrofolate. 10-Formyltetrahydrofolate + H2O <=> Formate + Tetrahydrofolate (R00944, EC 3.5.1.10). Catalysed by formyltetrahydrofolate deformylase: Sulku_0990.
  10-Formyltetrahydrofolate <=> Tetrahydrofolate. 10-Formyltetrahydrofolate + 5'-Phosphoribosylglycinamide <=> Tetrahydrofolate + 5'-Phosphoribosyl-N-formylglycinamide (R04325, EC 2.1.2.2). Catalysed by phosphoribosylglycinamide formyltransferase 1: Sulku_0136.
  10-Formyltetrahydrofolate <=> Tetrahydrofolate. 10-Formyltetrahydrofolate + 1-(5'-Phosphoribosyl)-5-amino-4-imidazolecarboxamide <=> Tetrahydrofolate + 1-(5'-Phosphoribosyl)-5-formamido-4-imidazolecarboxamide (R04560, EC 2.1.2.3). Catalysed by phosphoribosylaminoimidazolecarboxamide formyltransferase / IMP cyclohydrolase: IMP (Sulku_1867).
